Organism: Eremococcus coleocola ACS-139-V-Col8. Proteins placed by automatic annotation (unreviewed entries).

Member: UDP-N-acetylglucosamine diphosphorylase (EC 2.7.7.23); glucosamine-1-phosphate N-acetyltransferase (EC 2.3.1.157). Genes: glmU (HMPREF9257_0202, E4KMY9)
  N-acetyl-alpha-D-glucosamine 1-phosphate + UTP + H(+) = UDP-N-acetyl-alpha-D-glucosamine + diphosphate [RHEA:13509]
  alpha-D-glucosamine 1-phosphate + acetyl-CoA = N-acetyl-alpha-D-glucosamine 1-phosphate + CoA + H(+) [RHEA:13725]

Pathway: LPS lipid A biosynthesis (bacterial outer membrane biogenesis) in Eremococcus coleocola ACS-139-V-Col8.
